Organism: Homo sapiens

Predicted complexes listed under this subunit:
1. [this subunit], PTAR1 [hu.MAP2]
2. [this subunit], KCNN4 [hu.MAP3]
3. [this subunit], PTAR1, RFK [hu.MAP2]
4. [this subunit], LYPLA1, CTSO [hu.MAP]
5. [this subunit], KCNN4, AARSD1 [hu.MAP3]
6. [this subunit], LYPLA2, CKMT1A, TBC1D8B, ASB9 [hu.MAP]

Subunit: YKT6